A KEGG organism pathway
Organism: Megamonas funiformis (Prokaryotes > Bacteria > other Bacillota > Megamonas)
The steps and any description are KEGG's general ones. This genome's genes are matched to them by orthology.

## Reactions
  L-Tyrosine <=> 3-(4-Hydroxyphenyl)pyruvate. L-Tyrosine + 2-Oxoglutarate <=> 3-(4-Hydroxyphenyl)pyruvate + L-Glutamate (R00734, EC 2.6.1.1, 2.6.1.57, 2.6.1.9). Catalysed by histidinol-phosphate aminotransferase: hisC (GXM21_03930); aromatic-amino-acid transaminase: GXM21_09695; aspartate aminotransferase: GXM21_09470.

Name of this pathway: Tyrosine metabolism - Megamonas funiformis
KEGG pathway mfun00350
Class: Metabolism > Amino acid metabolism
